MapMan bin: Solute transport > carrier-mediated transport > APC superfamily > NCS-1 family > nucleobase cation transporter (PLUTO)
Species: Malus domestica
Database: MapMan bin assignment (PLAZA 5.0)
Identifier: 24.2.3.2.1
Parent bin: Solute transport > carrier-mediated transport > APC superfamily > NCS-1 family

Genes assigned to this bin (1):
- MD12G1103200
